L484_027314 targets
Morus notabilis, PlantRegMap

Method: promoter motif matches that lie in conserved elements or pass the FunTFBS conservation filter

Targets with a functional binding site (FunTFBS) (222):
hypothetical, L484_000776, L484_000870, L484_001066, L484_001115, L484_001152, L484_001532, L484_001634, L484_001656, L484_001659, L484_001869, L484_002245, L484_002298, L484_002330, L484_002424, L484_002489, L484_002624, L484_002649, L484_002679, L484_002680, L484_002755, L484_003050, L484_003072, L484_003153, L484_003172,
L484_003823, L484_003840, L484_003849, L484_003929, L484_003941, L484_004310, L484_004916, L484_005259, L484_005350, L484_005476, L484_005598, L484_005891, L484_005925, L484_006178, L484_006198, L484_006218, L484_006306, L484_006386, L484_006474, L484_006651, L484_006667, L484_006825, L484_006827, L484_006899, L484_007030,
L484_007110, L484_007151, L484_007182, L484_007254, L484_007265, L484_007340, L484_007373, L484_007374, L484_007381, L484_007651, L484_007708, L484_007728, L484_007823, L484_007945, L484_008245, L484_008249, L484_008332, L484_008359, L484_008526, L484_008687, L484_008692, L484_009000, L484_009332, L484_009598, L484_009824,
L484_010018, L484_010124, L484_010142, L484_010207, L484_010755, L484_011081, L484_011154, L484_011244, L484_011565, L484_011585, L484_011860, L484_011914, L484_012017, L484_012161, L484_012182, L484_012466, L484_012638, L484_012647, L484_012763, L484_012870, L484_012958, L484_013287, L484_013386, L484_013564, L484_013565,
L484_013668, L484_014269, L484_014770, L484_014869, L484_014944, L484_015319, L484_015413, L484_015435, L484_015488, L484_015657, L484_015944, L484_016028, L484_016335, L484_016408, L484_016667, L484_016969, L484_017070, L484_017166, L484_017218, L484_017320, L484_017502, L484_017587, L484_017719, L484_017731, L484_017735,
L484_017828, L484_017832, L484_017882, L484_018090, L484_018096, L484_018163, L484_018296, L484_018305, L484_018669, L484_018689, L484_018774, L484_018965, L484_019402, L484_019437, L484_019872, L484_020083, L484_020194, L484_020436, L484_020636, L484_020680, L484_020682, L484_020817, L484_020847, L484_020862, L484_020982,
L484_021011, L484_021087, L484_021250, L484_021549, L484_021592, L484_021684, L484_021796, L484_021962, L484_022034, L484_022090, L484_022303, L484_022395, L484_022414, L484_022428, L484_022742, L484_022806, L484_022923, L484_022943, L484_023000, L484_023520, L484_023546, L484_023605, L484_023628, L484_023649, L484_023759,
L484_023903, L484_023972, L484_024224, L484_024272, L484_024391, L484_024439, L484_024454, L484_024844, L484_024862, L484_024971, L484_024979, L484_024990, L484_025009, L484_025130, L484_025567, L484_025580, L484_025755, L484_025757, L484_025803, L484_025953, L484_026016, L484_026110, L484_026136, L484_026149, L484_026156,
L484_026275, L484_026318, L484_026649, L484_026686, L484_026821, L484_026875, L484_026948, L484_027245, L484_027250, L484_027305, L484_027412, L484_027413, L484_027416, L484_027465, L484_027503, L484_027585, L484_027630, L484_027665, L484_027785, L484_027838, L484_028056, MADS-box

Targets with a motif in a conserved element (451):
L484_000687 L484_000699 L484_000872 L484_001001 L484_001039 L484_001167 L484_001200 L484_001516 L484_001527 L484_001630 L484_001642 L484_001705 L484_001740 L484_001801 L484_001851 L484_001876 L484_001878 L484_001926 L484_001946 L484_001996 L484_002068 L484_002093 L484_002104 L484_002274 L484_002400
L484_002460 L484_002542 L484_002651 L484_002689 L484_002707 L484_002738 L484_002751 L484_002889 L484_002900 L484_002912 L484_002924 L484_002928 L484_003007 L484_003010 L484_003099 L484_003128 L484_003168 L484_003213 L484_003291 L484_003302 L484_003413 L484_003557 L484_003569 L484_003629 L484_003652
L484_003685 L484_003740 L484_003766 L484_003796 L484_004074 L484_004162 L484_004166 L484_004193 L484_004281 L484_004307 L484_004347 L484_004459 L484_004460 L484_004483 L484_004484 L484_004509 L484_004655 L484_004723 L484_004812 L484_004845 L484_004857 L484_004937 L484_005014 L484_005036 L484_005132
L484_005136 L484_005137 L484_005145 L484_005162 L484_005185 L484_005240 L484_005241 L484_005486 L484_005568 L484_005569 L484_005582 L484_005583 L484_005633 L484_005672 L484_005684 L484_005704 L484_005710 L484_005764 L484_005852 L484_005902 L484_005931 L484_006038 L484_006102 L484_006281 L484_006282
L484_006290 L484_006514 L484_006528 L484_006581 L484_006721 L484_006734 L484_006743 L484_006744 L484_006909 L484_006929 L484_007010 L484_007088 L484_007218 L484_007219 L484_007251 L484_007263 L484_007325 L484_007369 L484_007554 L484_007645 L484_007648 L484_007682 L484_007687 L484_007772 L484_007843
L484_008002 L484_008011 L484_008017 L484_008056 L484_008204 L484_008236 L484_008390 L484_008495 L484_008545 L484_008547 L484_008682 L484_008794 L484_008870 L484_008938 L484_008985 L484_009057 L484_009144 L484_009176 L484_009350 L484_009435 L484_009536 L484_009569 L484_009570 L484_009639 L484_009738
L484_009770 L484_009862 L484_009893 L484_009926 L484_009951 L484_010131 L484_010219 L484_010228 L484_010229 L484_010258 L484_010275 L484_010536 L484_010623 L484_010675 L484_010676 L484_010758 L484_010774 L484_010983 L484_011062 L484_011175 L484_011198 L484_011245 L484_011263 L484_011317 L484_011333
L484_011520 L484_011577 L484_011633 L484_011665 L484_011695 L484_011804 L484_011816 L484_012021 L484_012024 L484_012044 L484_012070 L484_012090 L484_012111 L484_012156 L484_012206 L484_012225 L484_012387 L484_012524 L484_012542 L484_012549 L484_012581 L484_012633 L484_012745 L484_012860 L484_012873
L484_012890 L484_012973 L484_012977 L484_013158 L484_013162 L484_013165 L484_013264 L484_013281 L484_013353 L484_013361 L484_013371 L484_013447 L484_013459 L484_013473 L484_013609 L484_013863 L484_014014 L484_014052 L484_014104 L484_014105 L484_014150 L484_014240 L484_014260 L484_014295 L484_014392
L484_014410 L484_014420 L484_014523 L484_014591 L484_014630 L484_014631 L484_014763 L484_014800 L484_014842 L484_014854 L484_014903 L484_014929 L484_015024 L484_015046 L484_015129 L484_015196 L484_015199 L484_015221 L484_015229 L484_015254 L484_015315 L484_015447 L484_015449 L484_015501 L484_015513
L484_015526 L484_015587 L484_015600 L484_015625 L484_015762 L484_015783 L484_015824 L484_015897 L484_015928 L484_015949 L484_015974 L484_015984 L484_015993 L484_016128 L484_016273 L484_016282 L484_016315 L484_016366 L484_016391 L484_016499 L484_016527 L484_016549 L484_016656 L484_016658 L484_016722
L484_016762 L484_016922 L484_016993 L484_017104 L484_017105 L484_017162 L484_017234 L484_017236 L484_017238 L484_017298 L484_017489 L484_017554 L484_017573 L484_017579 L484_017655 L484_017664 L484_017721 L484_017745 L484_017781 L484_018108 L484_018141 L484_018208 L484_018222 L484_018244 L484_018410
L484_018501 L484_018539 L484_018634 L484_018677 L484_018683 L484_018697 L484_018740 L484_018817 L484_019015 L484_019091 L484_019175 L484_019404 L484_019432 L484_019452 L484_019462 L484_019574 L484_019606 L484_019703 L484_019705 L484_019833 L484_020008 L484_020027 L484_020114 L484_020150 L484_020213
L484_020249 L484_020298 L484_020438 L484_020511 L484_020518 L484_020567 L484_020704 L484_020705 L484_020718 L484_020746 L484_020833 L484_020937 L484_020967 L484_020968 L484_021019 L484_021029 L484_021034 L484_021100 L484_021208 L484_021270 L484_021286 L484_021312 L484_021401 L484_021467 L484_021471
L484_021576 L484_021600 L484_021779 L484_021782 L484_021805 L484_021952 L484_021990 L484_022005 L484_022006 L484_022306 L484_022338 L484_022390 L484_022392 L484_022439 L484_022485 L484_022514 L484_022535 L484_022607 L484_022623 L484_022780 L484_022894 L484_023171 L484_023224 L484_023233 L484_023332
L484_023441 L484_023442 L484_023514 L484_023521 L484_023522 L484_023554 L484_023626 L484_023715 L484_023811 L484_023857 L484_023937 L484_024006 L484_024026 L484_024060 L484_024082 L484_024083 L484_024096 L484_024161 L484_024274 L484_024368 L484_024402 L484_024415 L484_024497 L484_024805 L484_024830
L484_024865 L484_024871 L484_024954 L484_024957 L484_024969 L484_024999 L484_025018 L484_025022 L484_025077 L484_025080 L484_025082 L484_025089 L484_025149 L484_025341 L484_025429 L484_025449 L484_025732 L484_025758 L484_025759 L484_025841 L484_025860 L484_025862 L484_025885 L484_026018 L484_026198
L484_026255 L484_026379 L484_026494 L484_026506 L484_026632 L484_026647 L484_026699 L484_026804 L484_026878 L484_027006 L484_027111 L484_027174 L484_027179 L484_027235 L484_027295 L484_027296 L484_027478 L484_027494 L484_027725 L484_027842 L484_027880 L484_027986 L484_028028 L484_028085 Protein
Putative
